Organism: Caenorhabditis elegans
EC: 3.5.2.2
Copies in the complex: 4

## Reactions catalysed
Dihydrouracil + Water <=> Ureidopropionic acid
Dihydrouracil + Water => Ureidopropionic acid
Dihydrothymine + Water => Ureidoisobutyric acid

Enzyme or complex: Dihydropyrimidinase (Dihydropyrimidinase 2, dhp-2, UniProt Q18677)